Organism: Paramicrobacterium humi. Proteins placed by automatic annotation (unreviewed entries).

Sub-pathway: UDP-alpha-D-glucuronate from UDP-alpha-D-glucose
Step 1 of 1: UDP-glucose 6-dehydrogenase (EC 1.1.1.22). Genes: SAMN04489806_2181 (A0A1H4NHK1)
  UDP-alpha-D-glucose + 2 NAD(+) + H2O = UDP-alpha-D-glucuronate + 2 NADH + 3 H(+) [RHEA:23596]

Pathway: UDP-alpha-D-glucuronate biosynthesis (nucleotide-sugar biosynthesis) in Paramicrobacterium humi.
